Organism: Marinospirillum celere. Proteins placed by automatic annotation (unreviewed entries).

Sub-pathway: KDO(2)-lipid A from CMP-3-deoxy-D-manno-octulosonate and lipid IV(A)
Step 3 of 4: Kdo2-lipid IVA acyltransferase (EC 2.3.1.241). Genes: lpxL (SAMN05660443_2839, A0A1I1JQA3)
  an alpha-Kdo-(2->4)-alpha-Kdo-(2->6)-lipid IVA + a fatty acyl-[ACP] = an alpha-Kdo-(2->4)-alpha-Kdo-(2->6)-(acyl)-lipid IVA + holo-[ACP] [RHEA:69396]

Not placed at a step:
Other members. Genes: acpP (SAMN05660443_0898, A0A1I1EW64)

Pathway: KDO(2)-lipid A biosynthesis (glycolipid biosynthesis) in Marinospirillum celere.
